cardiolipin biosynthesis III in Chordaria linearis
Subsystem of 16bestgem Chordaria linearis, a genome-scale metabolic model of Chordaria linearis. It holds 3 reactions and 6 genes.

- a CDP-diacylglycerol + sn-glycerol 3-phosphate → CMP + a phosphatidylglycerophosphate + H+ in the cytosol. 3-phosphatidyl-1'-glycerol-3'-phosphate synthase, encoded by C_linearis_contig62_13524_1.
- a phosphatidylglycerophosphate + H2O → a phosphatidylglycerol + phosphate in the cytosol. PGP phosphatase, encoded by (C_linearis_contig8_15621_1) or (C_linearis_contig77_15254_1) or (C_linearis_contig31_8334_1) or (C_linearis_contig40_10141_1).
- a phosphatidylethanolamine + a phosphatidylglycerol → a cardiolipin + ethanolamine in the cytosol. RXN0-7012, encoded by C_linearis_contig51_11994_1.